Organism: Mycobacterium florentinum. Proteins placed by automatic annotation (unreviewed entries).

Member: glycerol-3-phosphate dehydrogenase [NAD(P)(+)] (EC 1.1.1.94); glycerol-3-phosphate dehydrogenase (NAD(+)) (EC 1.1.1.8). Genes: gpsA (AWC05_05965, A0A1X1TUP1), gpsA (AWC05_24970, A0A1X1U7C3)
  sn-glycerol 3-phosphate + NAD(+) = dihydroxyacetone phosphate + NADH + H(+) [RHEA:11092]
  sn-glycerol 3-phosphate + NADP(+) = dihydroxyacetone phosphate + NADPH + H(+) [RHEA:11096]

Pathway: glycerophospholipid metabolism (membrane lipid metabolism) in Mycobacterium florentinum.
